# Glycosylphosphatidylinositol (GPI)-anchor biosynthesis - Phyllostomus discolor (pale spear-nosed bat)
KEGG pathway pdic00563
Organism: Phyllostomus discolor (pale spear-nosed bat) (Eukaryotes > Animals > Mammals > Chiroptera)
The steps and any description are KEGG's general ones. This genome's genes are matched to them by orthology.
Class: Metabolism > Glycan biosynthesis and metabolism

GPI-anchor remodeling (module M00983, complete in this genome):
Step 1: C22970 => C22971. C22970 + H2O <=> C22971 + Hexadecanoic acid (R13398, EC 3.-.-.-). Catalysed by GPI inositol-deacylase: PGAP1 (114494343).
Step 2: C22971 => C22963. C22971 + H2O <=> C22963 + Ethanolamine phosphate (R13399, EC 3.1.-.-). Catalysed by ethanolamine phosphate phosphodiesterase: MPPE1 (114506844).
Step 3: C22963 => C22964. C22963 + H2O <=> C22964 + Unsaturated fatty acid (R13394, EC 3.1.1.-). Catalysed by post-GPI attachment to proteins factor 3: PGAP3 (114502948).
Step 4: C22964 => C22965. C22964 + Stearoyl-CoA <=> C22965 + CoA (R13396, EC 2.3.1.-). Catalysed by post-GPI attachment to proteins factor 2: PGAP2 (114498419).

GPI-anchor biosynthesis, core oligosaccharide (module M00065, partly present):
Step 1: 1-Phosphatidyl-D-myo-inositol => (GlcNAc)1 (Ino-P)1. UDP-N-acetyl-D-glucosamine + 1-Phosphatidyl-D-myo-inositol <=> UDP + G00143 (R05916, EC 2.4.1.198). Catalysed by phosphatidylinositol N-acetylglucosaminyltransferase subunit A: PIGA (114505009); phosphatidylinositol N-acetylglucosaminyltransferase subunit H: PIGH (114492851); phosphatidylinositol N-acetylglucosaminyltransferase subunit C: PIGC (114511862); phosphatidylinositol N-acetylglucosaminyltransferase subunit Q: PIGQ (114503511); phosphatidylinositol N-acetylglucosaminyltransferase subunit P: PIGP (114490629); dolichol phosphate-mannose biosynthesis regulatory protein: DPM2 (114504299), 118496903; phosphatidylinositol N-acetylglucosaminyltransferase subunit Y: PIGY (114492332), 114494175.
Step 2: (GlcNAc)1 (Ino-P)1 => (GlcN)1 (Ino-P)1. G00143 + H2O <=> G00144 + Acetate (R05917, EC 3.5.1.89). Catalysed by N-acetylglucosaminylphosphatidylinositol deacetylase: PIGL (114515277).
Step 3: (GlcN)1 (Ino-P)1 => (GlcN)1 (Ino(acyl)-P)1. G00144 + Palmitoyl-CoA <=> G00145 + CoA (R05918, EC 2.3.-.-). Catalysed by glucosaminylphosphatidylinositol acyltransferase: PIGW (114503384).
Step 4: (GlcN)1 (Ino(acyl)-P)1 => (GlcN)1 (Ino(acyl)-P)1 (Man)1. Dolichyl phosphate D-mannose + G00145 <=> Dolichyl phosphate + G00146 (R05919, EC 2.4.1.-). Catalysed by GPI mannosyltransferase 1 subunit M: PIGM (114511894); GPI mannosyltransferase 1 subunit X: PIGX (114488867).
Step 5: (GlcN)1 (Ino(acyl)-P)1 (Man)1 <=> (GlcN)1 (Ino(acyl)-P)1 (Man)2. G00146 + Dolichyl phosphate D-mannose <=> G13128 + Dolichyl phosphate (R12350, EC 2.4.1.-). Catalysed by GPI mannosyltransferase 2: PIGV (114496466).
Step 6: (GlcN)1 (Ino(acyl)-P)1 (Man)2 <=> (GlcN)1 (Ino(acyl)-P)1 (Man)2 (EtN)1 (P)1. G13128 + Phosphatidylethanolamine <=> G00148 + 1,2-Diacyl-sn-glycerol (R12351, EC 2.7.-.-). Catalysed by GPI ethanolamine phosphate transferase 1: PIGN (114506520).
Step 7: (GlcN)1 (Ino(acyl)-P)1 (Man)2 (EtN)1 (P)1 => (GlcN)1 (Ino(acyl)-P)1 (Man)3 (EtN)1 (P)1. Reaction R05922. No gene is listed for this step.
Step 8: (GlcN)1 (Ino(acyl)-P)1 (Man)3 (EtN)1 (P)1 => (GlcN)1 (Ino(acyl)-P)1 (Man)3 (EtN)2 (P)2. Phosphatidylethanolamine + G00149 <=> 1,2-Diacyl-sn-glycerol + G13044 (R08107, EC 2.7.-.-). Catalysed by GPI ethanolamine phosphate transferase 2/3 subunit F: PIGF (114499210); GPI ethanolamine phosphate transferase 3 subunit O: PIGO (114513236).
Step 9: (GlcN)1 (Ino(acyl)-P)1 (Man)3 (EtN)2 (P)2 => (GlcN)1 (Ino(acyl)-P)1 (Man)3 (EtN)3 (P)3. Phosphatidylethanolamine + G13044 <=> 1,2-Diacyl-sn-glycerol + G13152 (R12702, EC 2.7.-.-). Catalysed by GPI ethanolamine phosphate transferase 2/3 subunit F: PIGF; ethanolamine phosphate transferase 2 subunit G: PIGG (114489925).

Further reactions:
- (GlcN)1 (Ino-P)1 => 6-(alpha-D-glucosaminyl)-1D-myo-inositol. G00144 + H2O <=> 6-(alpha-D-glucosaminyl)-1D-myo-inositol + Phosphatidate (R06623, EC 3.1.4.50). Catalysed by glycosylphosphatidylinositol phospholipase D: GPLD1 (114489512).
- Dolichyl phosphate D-mannose + (GlcN)1 (Ino(acyl)-P)1 (Man)3 (EtN)1 (P)1 => (GlcN)1 (Ino(acyl)-P)1 (Man)4 (EtN)1 (P)1. Dolichyl phosphate D-mannose + G00149 <=> Dolichyl phosphate + G00140 (R07129, EC 2.4.1.-). Catalysed by GPI mannosyltransferase 4: PIGZ (114491124).
- (GlcN)1 (Ino(acyl)-P)1 (Man)4 (EtN)1 (P)1 + Phosphatidylethanolamine => (GlcN)1 (Ino(acyl)-P)1 (Man)4 (EtN)2 (P)2. Phosphatidylethanolamine + G00140 <=> 1,2-Diacyl-sn-glycerol + G00141 (R05923, EC 2.7.-.-). Catalysed by GPI ethanolamine phosphate transferase 2/3 subunit F: PIGF; GPI ethanolamine phosphate transferase 3 subunit O: PIGO.
- (GlcN)1 (Ino(acyl)-P)1 (Man)4 (EtN)2 (P)2 + Phosphatidylethanolamine => (GlcN)1 (Ino(acyl)-P)1 (Man)4 (EtN)3 (P)3. Phosphatidylethanolamine + G00141 <=> 1,2-Diacyl-sn-glycerol + G00151 (R05924, EC 2.7.-.-). Catalysed by GPI ethanolamine phosphate transferase 2/3 subunit F: PIGF; ethanolamine phosphate transferase 2 subunit G: PIGG.
- C22972 => Hexadecanoic acid + C22966. C22972 + H2O <=> C22966 + Hexadecanoic acid (R12687, EC 3.-.-.-). Catalysed by GPI inositol-deacylase: PGAP1.
- C22966 => C22967. C22966 + H2O <=> C22967 + Unsaturated fatty acid (R13395, EC 3.1.1.-). Catalysed by post-GPI attachment to proteins factor 3: PGAP3.
- (GlcN)1 (Man)3 (EtN)2 (P)2 (protein)1 (Ino-P)1 => (GalNAc)1 (GlcN)1 (Man)3 (EtN)2 (P)2 (protein)1 (Ino-P)1. UDP-N-acetyl-D-galactosamine + G13046 <=> UDP + G13350 (R13390). Catalysed by post-GPI attachment to proteins factor 4: PGAP4 (114510960).
- (GalNAc)1 (GlcN)1 (Man)3 (EtN)2 (P)2 (protein)1 (Ino-P)1 => (Gal)1 (GalNAc)1 (GlcN)1 (Man)3 (EtN)2 (P)2 (protein)1 (Ino-P)1. UDP-D-galactose + G13350 <=> UDP + G13351 (R13391, EC 2.4.1.62). Catalysed by ganglioside galactosyltransferase: B3GALT4 (114495132).

Other genes on the map:
- GPAA1 (114514535): GPI-anchor transamidase subunit GAA1 [K05289]
- PIGK (114497254): GPI-anchor transamidase subunit K [K05290]
- PIGS (114503500): GPI-anchor transamidase subunit S [K05291]
- PIGT (114506803): GPI-anchor transamidase subunit T [K05292]
- PIGU (114506830): GPI-anchor transamidase subunit U [K05293]

Modules complete in this genome:
- GPI-anchor remodeling (M00983)
